# Chromatin organisation > DNA homeostasis

Organism: Arabidopsis thaliana
Source: MapMan bin assignment (MapMan store resource 532)

Chromatin organisation > DNA homeostasis > DNA endonuclease (CAN) (2):
AtCaN2, CAN

Chromatin organisation > DNA homeostasis > DNA endonuclease (ENDO) (5):
BFN1 ENDO2 ENDO3 ENDO4 ENDO5

Chromatin organisation > DNA homeostasis > DNA exonuclease (NEN) (4):
- AT5G61390 (Polynucleotidyl transferase, ribonuclease H-like superfamily protein)
- AT4G39810 (Polynucleotidyl transferase, ribonuclease H-like superfamily protein)
- AT1G74390 (Polynucleotidyl transferase, ribonuclease H-like superfamily protein)
- AT5G07710 (Polynucleotidyl transferase, ribonuclease H-like superfamily protein)

Identifier: 12.6
Parent bin: Chromatin organisation
Child terms with annotated genes: Chromatin organisation > DNA homeostasis > DNA endonuclease (CAN) (2); Chromatin organisation > DNA homeostasis > DNA endonuclease (ENDO) (5); Chromatin organisation > DNA homeostasis > DNA exonuclease (NEN) (4)
